MapMan bin: RNA biosynthesis > transcriptional regulation > C2C2 transcription factor superfamily > GATA trancription factor families > transcription factor (A/B-GATA)
Species: Coffea canephora
Database: MapMan bin assignment (PLAZA 5.0)
Identifier: 15.5.1.3.1
Parent bin: RNA biosynthesis > transcriptional regulation > C2C2 transcription factor superfamily > GATA trancription factor families

Genes assigned to this bin (15):
- Cc01_g11010
- Cc02_g11290
- Cc05_g02130
- Cc03_g16300
- Cc08_g11860
- Cc08_g09710
- Cc03_g01210
- Cc02_g34640
- Cc02_g17010
- Cc04_g02680
- Cc02_g30320
- Cc03_g07150
- Cc07_g09570
- Cc06_g11380
- Cc07_g10350
